Methane metabolism - Trinickia caryophylli
KEGG pathway tcar00680
Organism: Trinickia caryophylli (Prokaryotes > Bacteria > Betaproteobacteria > Trinickia)
Derived from the reference map by orthology, which does not show that the pathway is active here.
Class: Metabolism > Energy metabolism

Methane is metabolized principally by methanotrophs and methanogens in the global carbon cycle. Methanotrophs consume methane as the only source of carbon, while methanogens produce methane as a metabolic byproduct. Methylotrophs, which are microorganisms that can obtain energy for growth by oxidizing one-carbon compounds, such as methanol and methane, are situated between methanotrophs and methanogens. Methanogens can obtain energy for growth by converting a limited number of substrates to methane under anaerobic conditions. Three types of methanogenic pathways are known: CO2 to methane, methanol to methane, and acetate to methane. Methanogens use 2-mercaptoethanesulfonate (CoM; coenzyme M) as the terminal methyl carrier in methanogenesis and have four enzymes for CoM biosynthesis. Coenzyme B-Coenzyme M heterodisulfide reductase (Hdr), requiring for the final reaction steps of methanogenic pathway, is divided into two types: cytoplasmic HdrABC in most methanogens and membrane-bound HdrED in Methanosarcina species. In methanotrophs and methyltrophs methane is oxidized to form formaldehyde, which is at the diverging point for further oxidation to CO2 for energy source and assimilation for biosynthesis. There are three pathways that convert formaldehyde to C2 or C3 compounds: serine pathway, ribulose monophosphate pathway, and xylulose monophosphate pathway. The first two pathways are found in prokaryotes and the third is found in yeast. As a special case of methylotrophs, various amines can be used as carbon sources in trimethylamine metabolism.

Serine biosynthesis, glycerate-3P => serine (module M00020, complete in this genome):
1) 3-Phospho-D-glycerate => 3-Phosphonooxypyruvate. 3-Phospho-D-glycerate + NAD+ <=> 3-Phosphonooxypyruvate + NADH + H+ (R01513, EC 1.1.1.95). Catalysed by D-3-phosphoglycerate dehydrogenase / 2-oxoglutarate reductase: U0034_24740, U0034_10540.
2) 3-Phosphonooxypyruvate => O-Phospho-L-serine. O-Phospho-L-serine + 2-Oxoglutarate <=> 3-Phosphonooxypyruvate + L-Glutamate (R04173, EC 2.6.1.52). Catalysed by phosphoserine aminotransferase: serC (U0034_08770), serC (U0034_16155).
3) O-Phospho-L-serine => L-Serine. O-Phospho-L-serine + H2O <=> L-Serine + Orthophosphate (R00582, EC 3.1.3.3). Catalysed by phosphoserine phosphatase: serB (U0034_00170).

Formaldehyde assimilation, xylulose monophosphate pathway (module M00344, partly present):
1) Formaldehyde => Glycerone. Reaction R01440. No gene is listed for this step.
2) Glycerone => Glycerone phosphate. ATP + Glycerone <=> ADP + Glycerone phosphate (R01011, EC 2.7.1.29). Catalysed by triose/dihydroxyacetone kinase / FAD-AMP lyase (cyclizing): U0034_28620.
3) Glycerone phosphate <=> D-Fructose 1,6-bisphosphate. D-Fructose 1,6-bisphosphate <=> Glycerone phosphate + D-Glyceraldehyde 3-phosphate (R01068, EC 4.1.2.13). Catalysed by fructose-bisphosphate aldolase, class I: U0034_08450; fructose-bisphosphate aldolase, class II: fba (U0034_13330), fba (U0034_17485).
4) D-Fructose 1,6-bisphosphate => D-Fructose 6-phosphate. D-Fructose 1,6-bisphosphate + H2O <=> D-Fructose 6-phosphate + Orthophosphate (R00762, EC 3.1.3.11). Catalysed by fructose-1,6-bisphosphatase I / sedoheptulose-1,7-bisphosphatase: U0034_17470; fructose-1,6-bisphosphatase I: U0034_04205.

Further reactions:
Glycine => L-Serine. 5,10-Methylenetetrahydrofolate + Glycine + H2O <=> Tetrahydrofolate + L-Serine (R00945, EC 2.1.2.1). Catalysed by glycine hydroxymethyltransferase: U0034_26820, glyA (U0034_05535), U0034_18660.
2-Phospho-D-glycerate <=> Phosphoenolpyruvate. 2-Phospho-D-glycerate <=> Phosphoenolpyruvate + H2O (R00658, EC 4.2.1.11). Catalysed by enolase 1/2/3: eno (U0034_02695).
Phosphoenolpyruvate => Oxaloacetate. Orthophosphate + Oxaloacetate <=> H2O + Phosphoenolpyruvate + CO2 (R00345, EC 4.1.1.31). Catalysed by phosphoenolpyruvate carboxylase: ppc (U0034_14545).
Oxaloacetate => (S)-Malate. (S)-Malate + NAD+ <=> Oxaloacetate + NADH + H+ (R00342, EC 1.1.1.37). Catalysed by malate dehydrogenase: U0034_26855.
CO2 => Formylmethanofuran. Formylmethanofuran + 2 Oxidized ferredoxin + H2O <=> Methanofuran + 2 Reduced ferredoxin + CO2 + 2 H+ (R03015, EC 1.2.7.12). Catalysed by formylmethanofuran dehydrogenase subunit A: U0034_17410; formylmethanofuran dehydrogenase subunit B: U0034_17415; formylmethanofuran dehydrogenase subunit C: U0034_17400.
Formylmethanofuran => 5-Formyl-5,6,7,8-tetrahydromethanopterin. Formylmethanofuran + 5,6,7,8-Tetrahydromethanopterin <=> Methanofuran + 5-Formyl-5,6,7,8-tetrahydromethanopterin (R03390, EC 2.3.1.101). Catalysed by formylmethanofuran--tetrahydromethanopterin N-formyltransferase: fhcD (U0034_17405).
5-Formyl-5,6,7,8-tetrahydromethanopterin <=> 5,10-Methenyltetrahydromethanopterin. 5,10-Methenyltetrahydromethanopterin + H2O <=> 5-Formyl-5,6,7,8-tetrahydromethanopterin + H+ (R03464, EC 3.5.4.27). Catalysed by methenyltetrahydromethanopterin cyclohydrolase: mch (U0034_17530).
Acetate <=> Acetyl phosphate. ATP + Acetate <=> ADP + Acetyl phosphate (R00315, EC 2.7.2.1). Catalysed by acetate kinase: U0034_00735.
Acetyl phosphate <=> Acetyl-CoA. Acetyl-CoA + Orthophosphate <=> CoA + Acetyl phosphate (R00230, EC 2.3.1.8). Catalysed by phosphate acetyltransferase: U0034_18930.
Acetate <=> Acetyl-CoA. ATP + Acetate + CoA <=> AMP + Diphosphate + Acetyl-CoA (R00235, EC 6.2.1.1). Catalysed by acetyl-CoA synthetase: acs (U0034_00375), acs (U0034_03365), U0034_22080.
[5-(Aminomethyl)furan-3-yl]methyl phosphate => [5-(Aminomethyl)furan-3-yl]methyl diphosphate. [5-(Aminomethyl)furan-3-yl]methyl phosphate + ATP <=> [5-(Aminomethyl)furan-3-yl]methyl diphosphate + ADP (R11039, EC 2.7.4.31). Catalysed by 5-(aminomethyl)-3-furanmethanol phosphate kinase: U0034_17435.
(2R)-3-Sulfolactate => 3-Sulfopyruvate. (2R)-3-Sulfolactate + NAD+ <=> 3-Sulfopyruvate + NADH + H+ (R07136, EC 1.1.1.37). Catalysed by malate dehydrogenase: U0034_26855.
D-Fructose 6-phosphate => D-Fructose 1,6-bisphosphate. ATP + D-Fructose 6-phosphate <=> ADP + D-Fructose 1,6-bisphosphate (R00756, EC 2.7.1.11). Catalysed by 6-phosphofructokinase 2: U0034_21615.
Methanol => Formaldehyde. Methanol + 2 Ferricytochrome cL <=> Formaldehyde + 2 Ferrocytochrome cL + 2 H+ (R01146, EC 1.1.2.10). Catalysed by lanthanide-dependent methanol dehydrogenase: U0034_17555.
L-Serine => 5,10-Methylenetetrahydromethanopterin. L-Serine + 5,6,7,8-Tetrahydromethanopterin <=> 5,10-Methylenetetrahydromethanopterin + Glycine + H2O (R09099, EC 2.1.2.1). Catalysed by glycine hydroxymethyltransferase: U0034_26820, glyA, U0034_18660.
5,10-Methylenetetrahydromethanopterin => 5,10-Methenyltetrahydromethanopterin. 5,10-Methylenetetrahydromethanopterin + NADP+ <=> 5,10-Methenyltetrahydromethanopterin + NADPH (R08059, EC 1.5.1.-). Catalysed by methylene-tetrahydromethanopterin dehydrogenase: U0034_17540.
2-Phospho-D-glycerate <=> 3-Phospho-D-glycerate (R01518, EC 5.4.2.11). Catalysed by 2,3-bisphosphoglycerate-dependent phosphoglycerate mutase: gpmA (U0034_11910); 2,3-bisphosphoglycerate-dependent phosphoglycerate mutase: U0034_06395.
Formate => CO2. Formate + NAD+ <=> H+ + CO2 + NADH (R00519, EC 1.17.1.9). Catalysed by formate dehydrogenase major subunit: fdnG (U0034_25280), fdhF (U0034_16040); formate dehydrogenase iron-sulfur subunit: fdxH (U0034_25275), U0034_16045; formate dehydrogenase subunit delta: U0034_16035; formate dehydrogenase subunit gamma: U0034_25270, U0034_16050.
Formylmethanofuran => Formate. Formylmethanofuran + H2O <=> Formate + Methanofuran (R08060, EC 1.2.7.12). Catalysed by formylmethanofuran dehydrogenase subunit A: U0034_17410; formylmethanofuran dehydrogenase subunit B: U0034_17415; formylmethanofuran dehydrogenase subunit C: U0034_17400.
Pyruvate => Phosphoenolpyruvate. ATP + Pyruvate + H2O <=> AMP + Phosphoenolpyruvate + Orthophosphate (R00199, EC 2.7.9.2). Catalysed by pyruvate, water dikinase: ppsA (U0034_01680), ppsA (U0034_16565).
Formaldehyde => Formate. Formaldehyde + NAD+ + H2O <=> Formate + NADH + H+ (R00604, EC 1.2.1.46). Catalysed by glutathione-independent formaldehyde dehydrogenase: fdhA (U0034_18585).
S-(Hydroxymethyl)glutathione => S-Formylglutathione. S-(Hydroxymethyl)glutathione + NAD+ <=> S-Formylglutathione + NADH + H+ (R06983, EC 1.1.1.284). Catalysed by S-(hydroxymethyl)glutathione dehydrogenase / alcohol dehydrogenase: U0034_13485.
S-Formylglutathione => Formate. S-Formylglutathione + H2O <=> Formate + Glutathione (R00527, EC 3.1.2.12). Catalysed by S-formylglutathione hydrolase: fghA (U0034_13490).
5,6,7,8-Tetrahydromethanopterin + Formaldehyde => 5,10-Methylenetetrahydromethanopterin. 5,6,7,8-Tetrahydromethanopterin + Formaldehyde <=> 5,10-Methylenetetrahydromethanopterin + H2O (R08058, EC 4.2.1.147). Catalysed by 5,6,7,8-tetrahydromethanopterin hydro-lyase: fae (U0034_23810), fae (U0034_17515).

Other genes on the map:
U0034_17335: calcium incorporation protein MxaA [K16256]
U0034_17340: vWA domain-containing protein [K16257]
U0034_17345: hypothetical protein [K16258]
U0034_17350: MxaL protein [K16259]

Compounds on the reference map, across all species:
CO2; Pyruvate; Acetyl-CoA; Acetate; Oxaloacetate; Glycine; Glyoxylate; Formate; L-Serine; Formaldehyde; Phosphoenolpyruvate; L-Tyrosine; D-Fructose 6-phosphate; Tetrahydrofolate; Glycerone phosphate; D-Glyceraldehyde 3-phosphate; Methanol; 5,10-Methylenetetrahydrofolate; (S)-Malate; Hydroxypyruvate; Glycerone; 3-Phospho-D-glycerate; D-Ribulose 5-phosphate; Methylamine; Acetyl phosphate; D-Xylulose 5-phosphate; CO; D-Glycerate; 2-Oxoadipate; D-Fructose 1,6-bisphosphate; Tyramine; Dimethylamine; Trimethylamine; Sulfoacetaldehyde; 2-Phospho-D-glycerate; Methanofuran; Coenzyme F420; Formylmethanofuran; O-Phospho-L-serine; S-Formylglutathione; N-Methyl-L-glutamate; Reduced coenzyme F420; Trimethylamine N-oxide; 5,6,7,8-Tetrahydromethanopterin; 5-Formyl-5,6,7,8-tetrahydromethanopterin; Methane; 3-Phosphonooxypyruvate; Coenzyme M; 2-(Methylthio)ethanesulfonate; 5,10-Methenyltetrahydromethanopterin; L-Malyl-CoA; 5,10-Methylenetetrahydromethanopterin; 5-Methyl-5,6,7,8-tetrahydromethanopterin; Coenzyme B; 5-Amino-6-(1-D-ribitylamino)uracil; Coenzyme M 7-mercaptoheptanoylthreonine-phosphate heterodisulfide; 3-Sulfopyruvate; D-arabino-Hex-3-ulose 6-phosphate; (2R)-O-Phospho-3-sulfolactate; (2R)-3-Sulfolactate; S-(Hydroxymethyl)glutathione; (R)-(Homo)2-citrate; 2-Oxopimelate; 2-Oxosuberate; 7-Oxoheptanoic acid; 7-Mercaptoheptanoic acid; 7-Mercaptoheptanoylthreonine; (-)-threo-Iso(homo)2-citrate; (R)-(Homo)3-citrate; (-)-threo-Iso(homo)3-citrate; 5-Methyl-H4SPT; Tetrahydrosarcinapterin; Coenzyme F420-3; Coenzyme F420-1; Coenzyme F420-0; 7,8-Didemethyl-8-hydroxy-5-deazariboflavin; (2S)-Lactyl-2-diphospho-5'-guanosine; (2S)-2-Phospholactate; cis-(Homo)2-aconitate; cis-(Homo)3-aconitate; gamma-Glutamyltyramine; (5-Formylfuran-3-yl)methyl phosphate; [5-(Aminomethyl)furan-3-yl]methyl phosphate; [5-(Aminomethyl)furan-3-yl]methyl diphosphate; (4-{4-[2-(gamma-L-Glutamylamino)ethyl]phenoxymethyl}furan-2-yl)methanamine; 5-Amino-5-(4-hydroxybenzyl)-6-(D-ribitylimino)-5,6-dihydrouracil; Dehydro coenzyme F420-0; Enolpyruvoyl-2-diphospho-5'-guanosine

Modules complete in this genome:
Serine biosynthesis, glycerate-3P => serine (M00020)

Related pathways:
Glycolysis / Gluconeogenesis; Pentose phosphate pathway; Glycine, serine and threonine metabolism; Lysine biosynthesis; Glyoxylate and dicarboxylate metabolism; Other carbon fixation pathways; Riboflavin metabolism; Folate biosynthesis; Nitrogen metabolism; Sulfur metabolism
